MapMan bin: Chromatin organisation > chromatin structure > DNA bending > architectural protein (HMG-B)
Species: Tripterygium wilfordii
Database: MapMan bin assignment (PLAZA 5.0)
Identifier: 12.1.3.1
Parent bin: Chromatin organisation > chromatin structure > DNA bending

Genes assigned to this bin (17):
TWI53G1408, TWI60G1238, TWI73G1259, TWI53G1801, TWI36G1682, TWI77G0823, TWI73G0278, TWI09G0481, TWI74G1375, TWI12G1132, TWI09G1575, TWI38G2024, TWI56G0846, TWI56G0601, TWI39G1003, TWI09G1261, TWI09G0965
